AGORA2 Fusobacterium nucleatum subsp vincentii 4 1 13: Glycolysis/gluconeogenesis
Organism: Fusobacterium nucleatum subsp vincentii 4 1 13
23 reactions and 23 genes.

- Acetate + ATP + Coenzyme A → Acetyl-CoA + AMP + Diphosphate in the cytosol. Acetyl Coenzyme A Synthetase (EC 6.2.1.1), encoded by 469606.3.peg.1265. Rhea 23179; KEGG R00235; MetaNetX MNXR95413.
- Ethanol + Nicotinamide adenine dinucleotide ⇌ Acetaldehyde + proton + Nicotinamide adenine dinucleotide - reduced in the cytosol. alcohol dehydrogenase (ethanol) (EC 1.1.1.1, 1.1.1.71), encoded by 469606.3.peg.1027. Rhea 25293; KEGG R00754; MetaNetX MNXR95725.
- D-Glycerate 2-phosphate ⇌ Water + Phosphoenolpyruvate in the cytosol. Enolase (EC 4.2.1.11), encoded by 469606.8.1495_3.peg. Rhea 10167; KEGG R00658; MetaNetX MNXR97932.
- ADP + proton + Phosphoenolpyruvate → ATP + Pyruvate in the cytosol. Pyruvate Kinase (EC 2.7.1.40), encoded by 469606.8.1496_36.peg. Rhea 18160; KEGG R00200; MetaNetX MNXR103371.
- L-lactate + Nicotinamide adenine dinucleotide ⇌ proton + Nicotinamide adenine dinucleotide - reduced + Pyruvate in the cytosol. L-Lactate Dehydrogenase (EC 1.1.1.27), encoded by 469606.3.peg.1562. Rhea 23447; KEGG R00703; MetaNetX MNXR101040.
- ATP + hydrogenphosphate + Pyruvate → AMP + proton + Phosphoenolpyruvate + Diphosphate in the cytosol. Pyruvate,phosphate dikinase. (EC 2.7.9.1), encoded by 469606.3.peg.1154. MetaNetX MNXR4389.
- ATP + D-Fructose 1-phosphate → ADP + D-Fructose 1,6-bisphosphate + proton in the cytosol. fructose-1-phosphate kinase (EC 2.7.1.56), encoded by 469606.3.peg.606. MetaNetX MNXR2301.
- D-Fructose 1,6-bisphosphate ⇌ Dihydroxyacetone phosphate + Glyceraldehyde 3-phosphate in the cytosol. Fructose-Bisphosphate Aldolase (EC 4.1.2.13), encoded by 469606.8.1045_4.peg. Rhea 14732; KEGG R01068; MetaNetX MNXR99459.
- Dihydroxyacetone phosphate ⇌ Glyceraldehyde 3-phosphate in the cytosol. Triose-Phosphate Isomerase (EC 5.3.1.1), encoded by 469606.8.2120_45.peg. KEGG R01015; MetaNetX MNXR104918.
- Glyceraldehyde 3-phosphate + Nicotinamide adenine dinucleotide + hydrogenphosphate ⇌ 3-Phospho-D-glyceroyl phosphate + proton + Nicotinamide adenine dinucleotide - reduced in the cytosol. Glyceraldehyde-3-Phosphate Dehydrogenase (EC 1.2.1.12, 1.2.1.59), encoded by 469606.8.748_11.peg. Rhea 10303; KEGG R01061; MetaNetX MNXR100040.
- Glyceraldehyde 3-phosphate + Nicotinamide adenine dinucleotide phosphate + hydrogenphosphate ⇌ 3-Phospho-D-glyceroyl phosphate + proton + Nicotinamide adenine dinucleotide phosphate - reduced in the cytosol. D-Glyceraldehyde-3-phosphate:NADP+ oxidoreductase(phosphorylating) (EC 1.2.1.13, 1.2.1.59), encoded by 469606.8.63_12.peg. MetaNetX MNXR50925.
- 3-Phospho-D-glycerate + ATP ⇌ 3-Phospho-D-glyceroyl phosphate + ADP in the cytosol. Phosphoglycerate Kinase (EC 2.7.2.3), encoded by 469606.8.747_30.peg. Rhea 14804; KEGG R01512; MetaNetX MNXR102538.
- D-Fructose 1,6-bisphosphate + Water → D-Fructose 6-phosphate + hydrogenphosphate in the cytosol. Fructose-Bisphosphatase (EC 3.1.3.11), encoded by 469606.8.338_9.peg or 469606.8.657_10.peg. MetaNetX MNXR99465.
- beta-D-glucose 6-phosphate ⇌ D-Fructose 6-phosphate in the cytosol. beta-D-Glucose 6-phosphate ketol-isomerase (EC 5.3.1.9), encoded by 469606.3.peg.1931. MetaNetX MNXR82946.
- ATP + D-Fructose 6-phosphate → ADP + D-Fructose 1,6-bisphosphate + proton in the cytosol. Phosphofructokinase (EC 2.7.1.11), encoded by 469606.8.2086_22.peg. MetaNetX MNXR102507.
- D-Glucose 6-phosphate ⇌ D-Fructose 6-phosphate in the cytosol. Glucose-6-Phosphate Isomerase (EC 5.3.1.9), encoded by 469606.8.1918_27.peg. MetaNetX MNXR102535.
- beta D-glucose ⇌ D-glucose in the cytosol. aldose 1-epimerase (glucose), reversible (EC 5.1.3.3), encoded by 469606.3.peg.870. MetaNetX MNXR93728.
- ATP + D-Glucose 1-phosphate + proton → ADP alpha-D-glucoside(2-) + Diphosphate in the cytosol. glucose-1-phosphate adenylyltransferase (EC 2.7.7.27), encoded by 469606.3.peg.1267 and 469606.3.peg.1268. MetaNetX MNXR33815.
- dihydrolipoamide + Nicotinamide adenine dinucleotide → proton + lipoamide + Nicotinamide adenine dinucleotide - reduced in the cytosol. pyruvate dehydrogenase (dihydrolipoamide dehydrogenase) (EC 1.8.1.4), encoded by 469606.3.peg.1251. MetaNetX MNXR55548.
- ATP + D-Tagatose 6-phosphate → ADP + proton + D-Tagatose 1,6-biphosphate in the cytosol. Phosphofructokinase (EC 2.7.1.11), encoded by 469606.3.peg.2104 or 469606.3.peg.606. MetaNetX MNXR4173.
- D-Glycerate 2-phosphate ⇌ 3-Phospho-D-glycerate in the cytosol. Phosphoglycerate Mutase (EC 5.4.2.1, 5.4.2.11, 5.4.2.12), encoded by 469606.8.274_33.peg. Rhea 15904; KEGG R01518; MetaNetX MNXR102547.
- D-Glucose 1-phosphate ⇌ D-Glucose 6-phosphate in the cytosol. Phosphoglucomutase (EC 5.4.2.2, 5.4.2.5, 5.4.2.8), no gene assigned. KEGG R08639; MetaNetX MNXR102548.
- D-Glucose 6-phosphate ⇌ beta-D-glucose 6-phosphate in the cytosol. alpha-D-Glucose 6-phosphate ketol-isomerase (EC 5.3.1.9), encoded by 469606.3.peg.1931. MetaNetX MNXR69084.